One subsystem of model_VN_M9_vio-fad (27410/group-assignment-2021-group_1_vibrio_natriegens_2021), a genome-scale metabolic model of Vibrio natriegens NBRC 15636 = ATCC 14048 = DSM 759: 14 reactions and 2 genes.
The model file names no subsystems; reactions are grouped by the subsystem or pathway that their identifiers have in BiGG, VMH, KEGG or MetaCyc, so a group may be only a fragment of its pathway.

1. DPHAPC100
   CoA + C10:0-Medium-chain length Polyhydroxyalkanoate. → (R)-Hydroxydecanoyl-CoA + Medium-chain length Polyhydroxyalkanoate growing.  (cytosol)
   Genes: WP_020333499.1

2. PHAPC100
   (R)-Hydroxydecanoyl-CoA + Medium-chain length Polyhydroxyalkanoate growing. → CoA + C10:0-Medium-chain length Polyhydroxyalkanoate.  (cytosol)
   Genes: WP_014233788.1

3. PHAPC120
   (R)-3-Hydroxydodecanoyl-CoA + Medium-chain length Polyhydroxyalkanoate growing. → CoA + C12:0-Medium-chain length Polyhydroxyalkanoate.  (cytosol)
   Genes: WP_014233788.1

4. DPHAPC120
   CoA + C12:0-Medium-chain length Polyhydroxyalkanoate. → (R)-3-Hydroxydodecanoyl-CoA + Medium-chain length Polyhydroxyalkanoate growing.  (cytosol)
   Genes: WP_020333499.1

5. PHAPC121
   (R)-Hydroxydodecanoyl-5-en-CoA + Medium-chain length Polyhydroxyalkanoate growing. → CoA + C12:1-Medium-chain length Polyhydroxyalkanoate.  (cytosol)
   Genes: WP_014233788.1

6. DPHAPC121
   CoA + C12:1-Medium-chain length Polyhydroxyalkanoate. → (R)-Hydroxydodecanoyl-5-en-CoA + Medium-chain length Polyhydroxyalkanoate growing.  (cytosol)
   Genes: WP_020333499.1

7. PHAPC140
   (R)-3-hydroxytetradecanoyl-coa + Medium-chain length Polyhydroxyalkanoate growing. → CoA + C14:0-Medium-chain length Polyhydroxyalkanoate.  (cytosol)
   Genes: WP_014233788.1

8. DPHAPC140
   CoA + C14:0-Medium-chain length Polyhydroxyalkanoate. → (R)-3-hydroxytetradecanoyl-coa + Medium-chain length Polyhydroxyalkanoate growing.  (cytosol)
   Genes: WP_020333499.1

9. PHAPC141
   (R)-3-hydroxy-cis-myristol-7-eoyl-CoA + Medium-chain length Polyhydroxyalkanoate growing. → CoA + C14:1-Medium-chain length Polyhydroxyalkanoate.  (cytosol)
   Genes: WP_014233788.1

10. DPHAPC141
   CoA + C14:1-Medium-chain length Polyhydroxyalkanoate. → (R)-3-hydroxy-cis-myristol-7-eoyl-CoA + Medium-chain length Polyhydroxyalkanoate growing.  (cytosol)
   Genes: WP_020333499.1

11. PHAPC60
   (R)-Hydroxyhexanoyl-CoA + Medium-chain length Polyhydroxyalkanoate growing. → CoA + C6:0-Medium-chain length Polyhydroxyalkanoate  (cytosol)
   Genes: WP_014233788.1

12. DPHAPC60
   CoA + C6:0-Medium-chain length Polyhydroxyalkanoate → (R)-Hydroxyhexanoyl-CoA + Medium-chain length Polyhydroxyalkanoate growing.  (cytosol)
   Genes: WP_020333499.1

13. PHAPC80
   (R)-Hydroxyoctanoyl-CoA + Medium-chain length Polyhydroxyalkanoate growing. → CoA + C8:0-Medium-chain length Polyhydroxyalkanoate.  (cytosol)
   Genes: WP_014233788.1

14. DPHAPC80
   CoA + C8:0-Medium-chain length Polyhydroxyalkanoate. → (R)-Hydroxyoctanoyl-CoA + Medium-chain length Polyhydroxyalkanoate growing.  (cytosol)
   Genes: WP_020333499.1

Genes: WP_020333499.1, WP_014233788.1

Subsystem: PHAs Metabolism